Atrazine degradation in Enhydrobacter aerosaccus

Class: Xenobiotic degradation. Proteins placed by automatic annotation (unreviewed entries).

Sub-pathway: biuret from cyanurate
Step 1 of 1: cyanuric acid amidohydrolase (EC 3.5.2.15). Genes: SAMN02745126_00624 (A0A1T4K0L7)
  cyanurate + H2O = 1-carboxybiuret + H(+) [RHEA:70363]
